# Streptomycin biosynthesis - Campylobacter coli RM1875
KEGG pathway ccf00521
Organism: Campylobacter coli RM1875 (Prokaryotes > Bacteria > Campylobacterota > Campylobacter)
Derived from the reference map by orthology, which does not show that the pathway is active here.
Class: Metabolism > Biosynthesis of other secondary metabolites

Streptomycin is an aminocyclitol-aminoglycoside antibiotic produced by Streptomyces griseus. Streptomycin consists of aminocyclitol (streptidine), 6-deoxyhexose (streptose), and N-methyl-L-glucosamine moieties, which are formed by independent biosynthetic pathways. All of the moieties are derived from D-glucose. The streptidine moiety is synthesized via myo-inositol, which is then oxidized at C-1 and transaminated to give scyllo-inosamine. After phosphorylation, the compound is transamidinated by arginine. The same procedure is repeated at the C-3 position. The streptose moiety is made from D-glucose via a dTDP-glucose pathway. The exact biosynthetic route for the N-methyl-L-glucosamine moiety is unknown, though the biosynthetic gene cluster have been proposed.

## dTDP-L-Rha biosynthesis, Glc-1P => dTDP-L-Rha (module M00793, partly present)
1. D-Glucose 1-phosphate => dTDP-glucose. dTTP + D-Glucose 1-phosphate <=> Diphosphate + dTDP-glucose (R02328, EC 2.7.7.24). Catalysed by glucose-1-phosphate thymidylyltransferase: YSQ_03235.
2. dTDP-glucose => dTDP-4-oxo-6-deoxy-D-glucose. dTDP-glucose <=> dTDP-4-oxo-6-deoxy-D-glucose + H2O (R06513, EC 4.2.1.46). Catalysed by dTDP-glucose 4,6-dehydratase: YSQ_03240.
3. dTDP-4-oxo-6-deoxy-D-glucose <=> dTDP-4-dehydro-beta-L-rhamnose (R06514, EC 5.1.3.13). Catalysed by dTDP-4-dehydrorhamnose 3,5-epimerase: YSQ_01720.
4. dTDP-4-dehydro-beta-L-rhamnose => dTDP-L-rhamnose. Reaction R02777. No gene is listed for this step.

## Further reactions
D-Glucose 1-phosphate <=> D-Glucose 6-phosphate (R08639, EC 5.4.2.2). Catalysed by phosphomannomutase / phosphoglucomutase: YSQ_01835.
1D-myo-Inositol 3-phosphate => myo-Inositol. 1D-myo-Inositol 3-phosphate + H2O <=> myo-Inositol + Orthophosphate (R01187, EC 3.1.3.25). Catalysed by myo-inositol-1(or 4)-monophosphatase: YSQ_09260.
